One subsystem of EMBL GEMs Spiribacter salinus M19 40, a genome-scale metabolic model of Spiribacter salinus M19 40: 13 reactions and 19 genes.
The model file names no subsystems; reactions are grouped by the subsystem or pathway that their identifiers have in BiGG, VMH, KEGG or MetaCyc, so a group may be only a fragment of its pathway.

1. Alcohol dehydrogenase (ethanol, NADP), EC 1.1.1.1, 1.1.1.184, 1.1.1.2
   Ethanol + Nicotinamide adenine dinucleotide phosphate <-> Acetaldehyde + H+ + Nicotinamide adenine dinucleotide phosphate - reduced  (cytosol)
   Genes: WP_016353325.1 or WP_016353384.1

2. Enolase, EC 4.2.1.11
   D-Glycerate 2-phosphate <-> H2O + Phosphoenolpyruvate  (cytosol)
   Genes: WP_016353281.1

3. Pyruvate kinase, EC 2.7.1.40
   ADP + H+ + Phosphoenolpyruvate -> ATP + Pyruvate  (cytosol)
   Genes: WP_016352742.1 or WP_016353212.1

4. Pyruvate dehydrogenase, EC 2.3.1.12
   Coenzyme A + Nicotinamide adenine dinucleotide + Pyruvate -> Acetyl-CoA + CO2 + Nicotinamide adenine dinucleotide - reduced  (cytosol)
   Genes: (WP_016352449.1 and WP_016352451.1 and WP_081633186.1) or (WP_016352451.1 and WP_016352485.1 and WP_081633186.1)

5. Phosphoenolpyruvate synthase, EC 2.7.9.2
   ATP + H2O + Pyruvate -> AMP + 2 H+ + Phosphoenolpyruvate + Phosphate  (cytosol)
   Genes: WP_016353449.1

6. Glucose 6 phosphate isomerase, EC 5.3.1.9
   Beta D glucose 6 phosphate <-> D-Fructose 6-phosphate  (cytosol)
   Genes: WP_016352939.1

7. Glucose-6-phosphate isomerase, EC 5.3.1.9
   D-Glucose 6-phosphate <-> D-Fructose 6-phosphate  (cytosol)
   Genes: WP_016352939.1

8. Glycine-cleavage complex, EC 1.8.1.4
   Nicotinamide adenine dinucleotide + Dihydrolipolprotein -> H+ + Nicotinamide adenine dinucleotide - reduced + Lipoylprotein  (cytosol)
   Genes: WP_016353400.1

9. Hexokinase (D-glucose:ATP), EC 2.7.1.2
   ATP + D-Glucose -> ADP + D-Glucose 6-phosphate + H+  (cytosol)
   Genes: WP_016353119.1

10. Phosphoglycerate mutase, EC 5.4.2.12
   D-Glycerate 2-phosphate <-> 3-Phospho-D-glycerate  (cytosol)
   Genes: WP_016352499.1 or WP_016353242.1 or WP_016353387.1

11. Phosphoglycerate kinase, EC 2.7.2.3
   3-Phospho-D-glycerate + ATP <-> 3-Phospho-D-glyceroyl phosphate + ADP  (cytosol)
   Genes: WP_016352741.1

12. Glyceraldehyde-3-phosphate dehydrogenase, EC 1.2.1.59
   Glyceraldehyde 3-phosphate + Nicotinamide adenine dinucleotide + Phosphate <-> 3-Phospho-D-glyceroyl phosphate + H+ + Nicotinamide adenine dinucleotide - reduced  (cytosol)
   Genes: WP_016352740.1

13. Triose-phosphate isomerase, EC 5.3.1.1
   Dihydroxyacetone phosphate <-> Glyceraldehyde 3-phosphate  (cytosol)
   Genes: WP_016353018.1

Subsystem: Glycolysis / Gluconeogenesis